MapMan bin: RNA processing > pre-mRNA splicing > U2-type-intron-specific major spliceosome > U2 small nuclear ribonucleoprotein particle (snRNP) > splicing factor 3B complex > component SF3B2
Species: Allium sativum
Database: MapMan bin assignment (PLAZA 5.0)
Identifier: 16.2.1.2.4.2
Parent bin: RNA processing > pre-mRNA splicing > U2-type-intron-specific major spliceosome > U2 small nuclear ribonucleoprotein particle (snRNP) > splicing factor 3B complex

Genes assigned to this bin (2):
- Asa5G03758
- Asa2G04178
